aerobic respiration II (cytochrome c) (yeast) in Heterosigma akashiwo
Subsystem of 16bestgem Heterosigma akashiwo, a genome-scale metabolic model of Heterosigma akashiwo. It holds 4 reactions and 39 genes.

1. 1.10.2.2-RXN
   a ubiquinol [cytosol] + 2 an oxidized c-type cytochrome [extracellular] -> 2 H+ [extracellular] + a ubiquinone [cytosol] + 2 a reduced c-type cytochrome [extracellular]
   Genes: (H_akashiwo_Contig1_283_1) or (H_akashiwo_Contig2998_3_1 and H_akashiwo_Contig2998_4_1) or (H_akashiwo_Contig211_17_1) or (H_akashiwo_Contig1973_7_1) or (H_akashiwo_Contig2998_4_1) or (H_akashiwo_Contig1672_9_1 and H_akashiwo_Contig1672_8_1) or (H_akashiwo_Contig121_17_1 and H_akashiwo_Contig117_11_1) or (H_akashiwo_Contig2998_3_1)

2. cytochrome-c oxidase (CYTOCHROME-C-OXIDASE-RXN)
   8 H+ [cytosol] + dioxygen [cytosol] + 4 a reduced c-type cytochrome [extracellular] -> 4 H+ [extracellular] + 2 H2O [cytosol] + 4 an oxidized c-type cytochrome [extracellular]
   Genes: (H_akashiwo_Contig181_6_1) or (H_akashiwo_Contig1736_3_1) or (H_akashiwo_Contig1426_4_1)

3. NADH dehydrogenase (ubiquinone) (RXN0-5330)
   a ubiquinone + NADH + H+ -> a ubiquinol + NAD+  (cytosol)
   Genes: (H_akashiwo_Contig956_12_1) or (H_akashiwo_Contig2104_1_1 and H_akashiwo_Contig571_13_1) or (H_akashiwo_Contig1973_3_1 and H_akashiwo_Contig2137_4_1) or (H_akashiwo_Contig11_84_2) or (H_akashiwo_Contig2813_3_1) or (H_akashiwo_Contig1623_5_1) or (H_akashiwo_Contig974_9_1) or (H_akashiwo_Contig3247_6_1) or (H_akashiwo_Contig96_7_1) or (H_akashiwo_Contig152_16_1) or (H_akashiwo_Contig150_11_1) or (H_akashiwo_Contig662_3_1) or (H_akashiwo_Contig2057_5_1) or (H_akashiwo_Contig1994_4_1) or (H_akashiwo_Contig15_61_1) or (H_akashiwo_Contig12_62_1) or (H_akashiwo_Contig25_68_1) or (H_akashiwo_Contig7_113_1)

4. succinate dehydrogenase (irreversible) (SUCCINATE-DEHYDROGENASE-UBIQUINONE-RXN)
   a ubiquinone + succinate -> a ubiquinol + fumarate  (cytosol)
   Genes: (H_akashiwo_Contig226_10_1 and H_akashiwo_Contig286_12_1) or (H_akashiwo_Contig948_3_1) or (H_akashiwo_Contig1926_2_1) or (H_akashiwo_Contig214_15_1 and H_akashiwo_Contig1191_1_1) or (H_akashiwo_Contig1191_1_1) or (H_akashiwo_Contig13_39_1)

Genes: H_akashiwo_Contig1_283_1, H_akashiwo_Contig2998_3_1, H_akashiwo_Contig2998_4_1, H_akashiwo_Contig211_17_1, H_akashiwo_Contig1973_7_1, H_akashiwo_Contig1672_9_1, H_akashiwo_Contig1672_8_1, H_akashiwo_Contig121_17_1, H_akashiwo_Contig117_11_1, H_akashiwo_Contig181_6_1, H_akashiwo_Contig1736_3_1, H_akashiwo_Contig1426_4_1, H_akashiwo_Contig956_12_1, H_akashiwo_Contig2104_1_1, H_akashiwo_Contig571_13_1, H_akashiwo_Contig1973_3_1, H_akashiwo_Contig2137_4_1, H_akashiwo_Contig11_84_2, H_akashiwo_Contig2813_3_1, H_akashiwo_Contig1623_5_1, H_akashiwo_Contig974_9_1, H_akashiwo_Contig3247_6_1, H_akashiwo_Contig96_7_1, H_akashiwo_Contig152_16_1, H_akashiwo_Contig150_11_1, H_akashiwo_Contig662_3_1, H_akashiwo_Contig2057_5_1, H_akashiwo_Contig1994_4_1, H_akashiwo_Contig15_61_1, H_akashiwo_Contig12_62_1, H_akashiwo_Contig25_68_1, H_akashiwo_Contig7_113_1, H_akashiwo_Contig226_10_1, H_akashiwo_Contig286_12_1, H_akashiwo_Contig948_3_1, H_akashiwo_Contig1926_2_1, H_akashiwo_Contig214_15_1, H_akashiwo_Contig1191_1_1, H_akashiwo_Contig13_39_1